EMBL GEMs Thalassospira australica NP3b2: Lysine metabolism
Organism: Thalassospira australica NP3b2
16 reactions and 10 genes.
The model file names no subsystems; reactions are grouped by the subsystem or pathway that their identifiers have in BiGG, VMH, KEGG or MetaCyc, so a group may be only a fragment of its pathway.

1. Lysine oxygenase (LYSMO), EC 1.13.12.2
   L-Lysine + O2 => CO2 + H+ + H2O + 5-Aminopentanamide  (cytosol)

2. APENTAMAH, EC 3.5.1.30
   H2O + 5-Aminopentanamide => 5-Aminopentanoate + Ammonia  (cytosol)

3. 5-aminopentanoate:2-oxoglutarate aminotransferase (APTNAT), EC 2.6.1.48
   2-Oxoglutarate + 5-Aminopentanoate <=> L-Glutamate + 5-Oxopentanoate  (cytosol)
   Genes: WP_081944522.1

4. 2 aminoadipate transaminase (AATA), EC 2.6.1.39
   L-Glutamate + 2 Oxoadipate <=> 2-Oxoglutarate + L 2 Aminoadipate  (cytosol)

5. D Lysine2 oxoglutarate aminotransferase (DLYSOXGAT)
   2-Oxoglutarate + D-Lysine <=> D-Glutamate + 6-Amino-2-oxohexanoate  (cytosol)

6. PPD2CSPp spontaneous cyclization reaction (AOXHEXCYCL)
   6-Amino-2-oxohexanoate <=> H2O + Delta1-Piperideine-2-carboxylate  (cytosol)

7. L PipecolateNADP 2 oxidoreductase (1PPDCRc), EC 1.5.1.21
   H+ + NADPH + Delta1-Piperideine-2-carboxylate => NADP+ + L-Pipecolate  (cytosol)
   Genes: WP_033070568.1

8. L Pipecolateoxygen 1 6 oxidoreductase (LPCOXc), EC 1.5.3.7
   O2 + L-Pipecolate => H+ + Hydrogen peroxide + 2,3,4,5-Tetrahydropyridine-2-carboxylate  (cytosol)

9. AAPSAS (AADSACYCL), EC 1.2.1.31, 1.4.1.18
   H+ + H2O + 2,3,4,5-Tetrahydropyridine-2-carboxylate <=> L 2 Aminoadipate 6 semialdehyde  (cytosol)

10. L-aminoadipate-semialdehyde dehydrogenase (NADH) (AASAD3), EC 1.2.1.31
   H2O + NAD+ + L 2 Aminoadipate 6 semialdehyde => 2 H+ + NADH + L 2 Aminoadipate  (cytosol)
   Genes: WP_033070419.1

11. Glutarate-semialdehyde:NAD+ oxidoreductase (OXPTNDH), EC 1.2.1.20
   H2O + NAD+ + 5-Oxopentanoate => 2 H+ + NADH + Glutarate  (cytosol)
   Genes: WP_007090786.1 or WP_033068693.1 or WP_033069028.1

12. Glutaryl-CoA synthetase (GLCOAS), EC 6.2.1.6
   ATP + CoA + Glutarate => ADP + Phosphate + Glutaryl-CoA  (cytosol)
   Genes: WP_033068019.1

13. Glutaryl-CoA dehydrogenase (citosol) (GLUTCOADHc), EC 1.3.99.7
   FAD + H+ + Glutaryl-CoA => Crotonoyl-CoA + CO2 + FADH2  (cytosol)
   Genes: WP_033067765.1

14. Lysine racemase (LYSRC), EC 5.1.1.9
   L-Lysine <=> D-Lysine  (cytosol)

15. 2 Oxoadipatelipoamde 2 oxidoreductase decarboxylating and acceptor succinylating (OXOADLR), EC 1.2.4.2
   H+ + 2 Oxoadipate + Lipoamide => CO2 + S-Glutaryldihydrolipoamide  (cytosol)
   Genes: WP_033068017.1

16. Glutaryl CoAdihydrolipoamide S succinyltransferase (GLCOASYNT), EC 2.3.1.61
   CoA + S-Glutaryldihydrolipoamide => Dihydrolipoamide + Glutaryl-CoA  (cytosol)
   Genes: WP_033068018.1